RNA processing > RNA surveillance > mRNA deadenylation-dependent decay > mRNA deadenylation > CCR4-NOT complex
Fragaria vesca, MapMan bin assignment (PLAZA 5.0)

Identifier: 16.4.2.1.2
Parent bin: RNA processing > RNA surveillance > mRNA deadenylation-dependent decay > mRNA deadenylation
Child terms with annotated genes: RNA processing > RNA surveillance > mRNA deadenylation-dependent decay > mRNA deadenylation > CCR4-NOT complex > deadenylase component CCR4 (2); RNA processing > RNA surveillance > mRNA deadenylation-dependent decay > mRNA deadenylation > CCR4-NOT complex > deadenylase component CAF1 (1); RNA processing > RNA surveillance > mRNA deadenylation-dependent decay > mRNA deadenylation > CCR4-NOT complex > scaffold component NOT1 (1); RNA processing > RNA surveillance > mRNA deadenylation-dependent decay > mRNA deadenylation > CCR4-NOT complex > component NOT2 (1); RNA processing > RNA surveillance > mRNA deadenylation-dependent decay > mRNA deadenylation > CCR4-NOT complex > component NOT3/5 (1); RNA processing > RNA surveillance > mRNA deadenylation-dependent decay > mRNA deadenylation > CCR4-NOT complex > component NOT4 (2)

RNA processing > RNA surveillance > mRNA deadenylation-dependent decay > mRNA deadenylation > CCR4-NOT complex > deadenylase component CCR4 (2):
- FvH4_5g37360
- FvH4_6g21630

RNA processing > RNA surveillance > mRNA deadenylation-dependent decay > mRNA deadenylation > CCR4-NOT complex > deadenylase component CAF1 (1):
- FvH4_3g25960

RNA processing > RNA surveillance > mRNA deadenylation-dependent decay > mRNA deadenylation > CCR4-NOT complex > scaffold component NOT1 (1):
FvH4_7g10770

RNA processing > RNA surveillance > mRNA deadenylation-dependent decay > mRNA deadenylation > CCR4-NOT complex > component NOT2 (1):
FvH4_3g34620

RNA processing > RNA surveillance > mRNA deadenylation-dependent decay > mRNA deadenylation > CCR4-NOT complex > component NOT3/5 (1):
FvH4_5g18220

RNA processing > RNA surveillance > mRNA deadenylation-dependent decay > mRNA deadenylation > CCR4-NOT complex > component NOT4 (2):
- FvH4_6g15190
- FvH4_3g33920
